Organism: Flavobacterium sufflavum. Proteins placed by automatic annotation (unreviewed entries).

Member: 6-carboxytetrahydropterin synthase (EC 4.1.2.50). Genes: EOD40_10705 (A0A437KUS7), EOD40_03555 (A0A437L0K9)
  7,8-dihydroneopterin 3'-triphosphate + H2O = 6-carboxy-5,6,7,8-tetrahydropterin + triphosphate + acetaldehyde + 2 H(+) [RHEA:27966]
Member: 7-carboxy-7-deazaguanine synthase (EC 4.3.99.3). Genes: queE (EOD40_15055, A0A437KP51)
  6-carboxy-5,6,7,8-tetrahydropterin + H(+) = 7-carboxy-7-carbaguanine + NH4(+) [RHEA:27974]

Pathway: 7-cyano-7-deazaguanine biosynthesis (purine metabolism) in Flavobacterium sufflavum.
